Cellular respiration > tricarboxylic acid cycle > citrate synthase
Lupinus albus, MapMan bin assignment (PLAZA 5.0)

Identifier: 2.3.1
Parent bin: Cellular respiration > tricarboxylic acid cycle

Genes assigned to this bin (2):
- Lalb_Chr25g0283641
- Lalb_Chr20g0108201
